7-cyano-7-deazaguanine biosynthesis in Streptomyces cyaneochromogenes

Class: Purine metabolism. Proteins placed by automatic annotation (unreviewed entries).

Member: 6-carboxytetrahydropterin synthase (EC 4.1.2.50). Genes: EJ357_39630 (A0A3S9MNT1)
  7,8-dihydroneopterin 3'-triphosphate + H2O = 6-carboxy-5,6,7,8-tetrahydropterin + triphosphate + acetaldehyde + 2 H(+) [RHEA:27966]
